# Amino acid metabolism > biosynthesis > glutamate family > glutamate-derived amino acids > ornithine > N-acetylglutamate-5-phosphate reductase

Organism: Triticum dicoccoides
Source: MapMan bin assignment (PLAZA 5.0)

Genes assigned to this bin (2):
- LOC119286622 (probable N-acetyl-gamma-glutamyl-phosphate reductase, chloroplastic)
- LOC119295128 (probable N-acetyl-gamma-glutamyl-phosphate reductase, chloroplastic)

Identifier: 4.1.1.1.1.3
Parent bin: Amino acid metabolism > biosynthesis > glutamate family > glutamate-derived amino acids > ornithine
